Pathway: Mismatch repair - Frondihabitans sp. PAMC 28766
KEGG pathway frp03430
Organism: Frondihabitans sp. PAMC 28766 (Prokaryotes > Bacteria > Actinomycetota > Frondihabitans)
Projected from a reference pathway through KEGG orthologs, so not all of it need apply to this organism.
Class: Genetic Information Processing > Replication and repair

Genes
- AX769_06350: ATP-dependent DNA helicase PcrA [K03657; EC 5.6.2.4]
- AX769_09190: ATP-dependent DNA helicase [K03657; EC 5.6.2.4]
- AX769_09205: ATP-dependent DNA helicase [K03657; EC 5.6.2.4]
- AX769_08810: exodeoxyribonuclease VII large subunit [K03601; EC 3.1.11.6]
- AX769_08805: exodeoxyribonuclease VII small subunit [K03602; EC 3.1.11.6]
- AX769_04105: single-stranded DNA-binding protein [K03111]
- AX769_22485: hypothetical protein [K03111]
- AX769_12010: DNA polymerase III subunit alpha [K02337; EC 2.7.7.7]
- AX769_04205: DNA polymerase III subunit beta [K02338; EC 2.7.7.7]
- AX769_14240: DNA polymerase III subunit delta [K02340; EC 2.7.7.7]
- AX769_18485: DNA polymerase III subunit delta' [K02341; EC 2.7.7.7]
- AX769_12610: DNA polymerase III subunit epsilon [K02342; EC 2.7.7.7]
- AX769_08855: DNA polymerase III subunit epsilon [K02342; EC 2.7.7.7]
